L-valine biosynthesis in Anaerobiospirillum thomasii

Class: Amino-acid biosynthesis. Proteins placed by automatic annotation (unreviewed entries).

Sub-pathway: L-valine from pyruvate
Step 1 of 4: acetolactate synthase (EC 2.2.1.6). Genes: ilvI (NCTC13093_02185, A0A2X0V8H0), ilvH (NCTC13093_02184, A0A2X0VF94)
  2 pyruvate + H(+) = (2S)-2-acetolactate + CO2 [RHEA:25249]
Step 2 of 4: ketol-acid reductoisomerase (NADP(+)) (EC 1.1.1.86); ketol-acid reductoisomerase [NAD(P)(+)] (EC 1.1.1.383). Genes: ilvC (NCTC13093_00600, A0A2X0V806)
  (2R)-2,3-dihydroxy-3-methylbutanoate + NADP(+) = (2S)-2-acetolactate + NADPH + H(+) [RHEA:22068]
  (2R,3R)-2,3-dihydroxy-3-methylpentanoate + NADP(+) = (S)-2-ethyl-2-hydroxy-3-oxobutanoate + NADPH + H(+) [RHEA:13493]
Step 3 of 4: dihydroxy-acid dehydratase (EC 4.2.1.9). Genes: ilvD_2 (NCTC13093_00619, A0A2X0VGP0)
  (2R)-2,3-dihydroxy-3-methylbutanoate = 3-methyl-2-oxobutanoate + H2O [RHEA:24809]
  (2R,3R)-2,3-dihydroxy-3-methylpentanoate = (S)-3-methyl-2-oxopentanoate + H2O [RHEA:27694]
Step 4 of 4: branched-chain-amino-acid transaminase (EC 2.6.1.42). Genes: ilvE (NCTC13093_00618, A0A2X0VG20)
  L-isoleucine + 2-oxoglutarate = (S)-3-methyl-2-oxopentanoate + L-glutamate [RHEA:24801]
  L-leucine + 2-oxoglutarate = 4-methyl-2-oxopentanoate + L-glutamate [RHEA:18321]
  L-valine + 2-oxoglutarate = 3-methyl-2-oxobutanoate + L-glutamate [RHEA:24813]
